Organism: Vaccinium macrocarpon
Source: MapMan bin assignment (PLAZA 5.0)

Genes assigned to this bin (3):
- vmacro06187
- vmacro19128
- vmacro20675

MapMan bin: Lipid metabolism > fatty acid biosynthesis > plastidial fatty acid synthase (ptFAS) system > termination of fatty acid chains > palmitoyl-ACP thioesterase (FATB)
Identifier: 5.1.4.7.2
Parent bin: Lipid metabolism > fatty acid biosynthesis > plastidial fatty acid synthase (ptFAS) system > termination of fatty acid chains
